Taurine biosynthesis in Camelus ferus

Class: Organosulfur biosynthesis. Proteins placed by automatic annotation (unreviewed entries).

Sub-pathway: hypotaurine from L-cysteine
Step 1 of 2: cysteine dioxygenase (EC 1.13.11.20). Genes: CDO1 (A0A8B8SQI9)
  L-cysteine + O2 = 3-sulfino-L-alanine + H(+) [RHEA:20441]
